AGORA2 Bacteroides intestinalis 341 DSM 17393: Reactions with no subsystem
Organism: Bacteroides intestinalis 341 DSM 17393
13 reactions and 3 genes.

- ADP [cytosol] + 4 proton [periplasm] + hydrogenphosphate [cytosol] => ATP [cytosol] + Water [cytosol] + 3 proton [cytosol]. ATP synthase (four protons for one ATP), periplasmatic, no gene assigned.
- 2 proton [cytosol] + 0.5 O2 [cytosol] + Ubiquinol-8 [cytosol] => Water [cytosol] + 2 proton [periplasm] + Ubiquinone-8 [cytosol]. cytochrome oxidase bd (ubiquinol-8: 2 protons), periplasmatic, no gene assigned.
- Reduced ferredoxin => Oxidized ferredoxin + Hydrogen in the cytosol. hydrogen:ferredoxin oxidoreductase (EC 1.12.7.2), no gene assigned.
- Hydrogen [cytosol] + 2 proton [cytosol] + Ubiquinone-8 [cytosol] => 2 proton [periplasm] + Ubiquinol-8 [cytosol]. hydrogenase (ubiquinone-8: 2 protons), periplasmatic, no gene assigned.
- proton + Nicotinamide adenine dinucleotide - reduced + Ubiquinone-8 => Nicotinamide adenine dinucleotide + Ubiquinol-8 in the cytosol. NADH dehydrogenase (ubiquinone-8 ) (EC 1.6.5.3), encoded by 471870.8.peg.2027 or 471870.8.peg.3225.
- 4.5 proton [cytosol] + Nicotinamide adenine dinucleotide - reduced [cytosol] + Ubiquinone-8 [cytosol] => 3.5 proton [periplasm] + Nicotinamide adenine dinucleotide [cytosol] + Ubiquinol-8 [cytosol]. NADH dehydrogenase (ubiquinone-8 & 3.5 protons), periplasmatic, no gene assigned.
- 2-Demethylmenaquinone 8 + proton + Nicotinamide adenine dinucleotide - reduced => 2-Demethylmenaquinol 8 + Nicotinamide adenine dinucleotide in the cytosol. NADH dehydrogenase (demethylmenaquinone-8 & 0 protons) (EC 1.6.5.3), encoded by 471870.8.peg.2027 or 471870.8.peg.3225.
- 2 proton [periplasm] + Nitrite [periplasm] + 3 Ubiquinol-8 [cytosol] => 2 Water [periplasm] + Ammonium [periplasm] + 3 Ubiquinone-8 [cytosol]. Ammonia-forming cytochrome c nitrite reductase, periplasmic (Ubiquinol), periplasmatic, no gene assigned.
- 6 Ferricytochrome c + 2 Water + Ammonium <=> 6 Ferrocytochrome C + 8 proton + Nitrite in the cytosol. Cytochrome c nitrite reductase (EC 1.7.2.2), encoded by 471870.8.peg.3374.
- 0.0078094 acyl carrier protein + 0.029088 Peptidoglycan polymer (n subunits) + 0.50006 L-alanine + 0.0078094 S-Adenosyl-L-methionine + 0.28827 L-arginine + 0.23468 L-asparagine + 0.23468 L-aspartate + 40.1701 ATP + 0.0078094 calcium(2+) + 0.0078094 Chloride + 0.0078094 Coenzyme A + 0.0078094 Co2+ + 0.029088 core oligosaccharide lipid A + 0.12988 CTP + 0.0078094 Cu2+ + 0.08898 L-cysteine + 0.011747 dATP + 0.011747 dCTP + 0.011747 dGTP + DNA replication + 0.02504 dTDP-L-rhamnose + 0.011747 dTTP + 0.0078094 Flavin adenine dinucleotide oxidized + 0.0078094 Fe2+ + 0.0078094 Fe3+ + 0.25601 L-glutamine + 0.25601 L-glutamate + 0.5958 Glycine + 0.2091 GTP + 34.7965 Water + 0.092623 L-histidine + 0.28255 L-isoleucine + 0.0078094 potassium + 0.02504 KDO(2)-lipid IV(A) with laurate + 0.43866 L-leucine + 0.33355 L-lysine + 0.14934 L-methionine + 0.0078094 magnesium + 0.0078094 Mn2+ + 0.0078094 Nicotinamide adenine dinucleotide + 0.0078094 Nicotinamide adenine dinucleotide phosphate + 0.18056 L-phenylalanine + 0.21543 L-proline + Protein biosynthesis + 0.0078094 Pyridoxal 5-phosphate + 0.0078094 Riboflavin + RNA transcription + 0.2097 L-serine + 0.0078094 sulfate + 0.24665 L-threonine + 0.055157 L-tryptophan + 0.13425 L-tyrosine + 0.029088 Undecaprenyl diphosphate + 0.14027 UTP + 0.4116 L-valine + 0.0078094 Zinc => 0.029088 Peptidoglycan polymer (n-1 subunits) + 40 ADP + 0.0078094 apoprotein + Produced biomass + 40 proton + 39.9922 hydrogenphosphate + 0.6024 Diphosphate in the cytosol. biomass536, no gene assigned.
- 2 proton [cytosol] + Menaquinol 8 [cytosol] + 0.5 O2 [cytosol] => Water [cytosol] + 2 proton [periplasm] + Menaquinone 8 [cytosol]. cytochrome oxidase bd (menaquinol-8: 2 protons), periplasmatic, no gene assigned.
- proton + Menaquinone 8 + Nicotinamide adenine dinucleotide - reduced => Menaquinol 8 + Nicotinamide adenine dinucleotide in the cytosol. NADH dehydrogenase (menaquinone-8 & 0 protons) (EC 1.6.5.3), encoded by 471870.8.peg.2027 or 471870.8.peg.3225.
- 2 proton [periplasm] + 3 Menaquinol 8 [cytosol] + Nitrite [periplasm] => 2 Water [periplasm] + 3 Menaquinone 8 [cytosol] + Ammonium [periplasm]. Ammonia-forming cytochrome c nitrite reductase, periplasmic (Menaquinol), periplasmatic, no gene assigned.